Organism: Arachis hypogaea

Inferred computationally, by protein orthology, from the curated rice pathway; names of forms and residue numbers follow that pathway's proteins.

Steps in order:

Step 1: ATP phosphoribosyltransferase
PRPP + ATP => phosphoribosyl-ATP + PPi
Takes place in: plastid stroma
Enzyme or catalyst: Homologues of ATP phosphoribosyltransferase (LOC_OS03G04169.1), ATP phosphoribosyltransferase activity (EC 2.4.2.17)
Where:
  PRPP = 5-O-phosphono-alpha-D-ribofuranosyl diphosphate
  phosphoribosyl-ATP = 1-(5-phospho-D-ribosyl)-ATP
  Homologues of ATP phosphoribosyltransferase (LOC_OS03G04169.1) = any of LOC112795742, LOC112741050
Followed by: step 2

Step 2: Phosphoribosyl-ATP pyrophosphatase
phosphoribosyl-ATP + H2O => PPi + phosphoribosyl-AMP
Takes place in: plastid stroma
Enzyme or catalyst: Homologues of phosphoribosyl-ATP pyrophosphohydrolase (LOC_OS01G16940.1), phosphoribosyl-ATP diphosphatase activity (EC 3.6.1.31)
Where:
  phosphoribosyl-AMP = 1-(5-phospho-beta-D-ribosyl)-5'-AMP
  Homologues of phosphoribosyl-ATP pyrophosphohydrolase (LOC_OS01G16940.1) = any of LOC112697078, arahy.Tifrunner.gnm2.ann2.Ah16g390300, LOC112743567
Followed by: step 3

Step 3: Phosphoribosyl-AMP cyclohydrolase
phosphoribosyl-AMP + H2O => phosphoribosylformiminoAICAR-phosphate
Takes place in: plastid stroma
Enzyme or catalyst: Homologues of phosphoribosyl-ATP pyrophosphohydrolase (LOC_OS01G16940.1), phosphoribosyl-AMP cyclohydrolase activity (EC 3.5.4.19)
Where:
  phosphoribosylformiminoAICAR-phosphate = 1-(5-phospho-beta-D-ribosyl)-5-[(5-phospho-beta-D-ribosylamino)methylideneamino]imidazole-4-carboxamide
Followed by: step 4

Step 4: N-(5'-phospho-D-ribosylformimino)-5-amino-1-(5''-phosphoribosyl)-4- imidazole carboxamide isomerase
phosphoribosylformiminoAICAR-phosphate => phosphoribulosylformimino-AICAR-P
Takes place in: plastid stroma
Enzyme or catalyst: Homologues of 1-(5-phosphoribosyl)-5-((5-phosphoribosylamino)methylideneamino)imidazole-4-carboxamide isomerase (LOC_OS05G33260.1), 1-(5-phosphoribosyl)-5-[(5-phosphoribosylamino)methylideneamino]imidazole-4-carboxamide isomerase activity (EC 5.3.1.16)
Where:
  phosphoribulosylformimino-AICAR-P = 5-[(5-phospho-1-deoxy-D-ribulos-1-ylimino)methylamino]-1-(5-phospho-beta-D-ribosyl)imidazole-4-carboxamide
  Homologues of 1-(5-phosphoribosyl)-5-((5-phosphoribosylamino)methylideneamino)imidazole-4-carboxamide isomerase (LOC_OS05G33260.1) = any of arahy.Tifrunner.gnm2.ann2.Ah02g394200, LOC112726396, arahy.Tifrunner.gnm2.ann2.Ah02g031500, arahy.Tifrunner.gnm2.ann2.Ah12g462400
Followed by: step 5

Step 5: Imidazoleglycerol phosphate synthase
phosphoribulosylformimino-AICAR-P + L-Gln => D-erythro-imidazole-glycerol-phosphate + L-Glu + AICAR
Takes place in: plastid stroma
Enzyme or catalyst: Homologues of 1-(5-phosphoribosyl)-5-((5-phosphoribosylamino)methylideneamino)imidazole-4-carboxamide isomerase (LOC_OS05G33260.1), pentosyltransferase activity (EC 2.4.2)
Where:
  L-Gln = L-glutamine zwitterion
  D-erythro-imidazole-glycerol-phosphate = D-erythro-1-(imidazol-4-yl)glycerol 3-phosphate
  L-Glu = L-glutamate(1-)
  AICAR = 5-amino-1-(5-phospho-D-ribosyl)imidazole-4-carboxamide(2-)
Followed by: step 6

Step 6: Imidazoleglycerol-phosphate dehydratase
D-erythro-imidazole-glycerol-phosphate => imidazole acetol-phosphate + H2O
Takes place in: plastid stroma
Enzyme or catalyst: Homologues of imidazoleglycerol-phosphate dehydratase (LOC_OS04G52710.1), imidazoleglycerol-phosphate dehydratase activity (EC 4.2.1.19)
Where:
  imidazole acetol-phosphate = 3-(imidazol-4-yl)-2-oxopropyl dihydrogen phosphate
  Homologues of imidazoleglycerol-phosphate dehydratase (LOC_OS04G52710.1) = any of LOC112711789, arahy.Tifrunner.gnm2.ann2.Ah19g560000, LOC112789049, LOC112720381
Followed by: step 7

Step 7: Histidinol-phosphate aminotransferase
imidazole acetol-phosphate + L-Glu => L-histidinol-phosphate + 2OG
Takes place in: plastid stroma
Enzyme or catalyst: Homologues of histidinol-phosphate transferase (LOC_OS02G47940.1), L-histidinol-phosphate:2-oxoglutarate transaminase activity (EC 2.6.1.9)
Where:
  2OG = 2-oxoglutarate(2-)
  Homologues of histidinol-phosphate transferase (LOC_OS02G47940.1) = any of LOC112755861, LOC112697622
Followed by: step 8

Step 8: Histidinol-phosphatase
L-histidinol-phosphate + H2O => L-histidinol + Pi
Takes place in: plastid stroma
Enzyme or catalyst: Homologues of inositol-phosphate phosphatase (LOC_OS07G09330.1), histidinol-phosphatase activity (EC 3.1.3.15)
Where:
  Homologues of inositol-phosphate phosphatase (LOC_OS07G09330.1) = any of LOC112703639, LOC112771437, LOC112703118, LOC112765607
Followed by: step 9

Step 9: Histidinol dehydrogenase
L-histidinol + NAD+ => NADH + L-histidinal
Takes place in: plastid stroma
Enzyme or catalyst: Homologues of histidinol dehydrogenase (LOC_OS01G13190.1), histidinol dehydrogenase activity (EC 1.1.1.23)
Where:
  Homologues of histidinol dehydrogenase (LOC_OS01G13190.1) = any of LOC112792356, LOC112734568
Followed by: step 10

Step 10: Histidinol dehydrogenase
NAD+ [plastid stroma] + H2O [plastid stroma] + L-histidinal [plastid stroma] => L-His [cytosol] + NADH [plastid stroma]
Enzyme or catalyst: Homologues of histidinol dehydrogenase (LOC_OS01G13190.1) [plastid stroma], histidinol dehydrogenase activity (EC 1.1.1.23)
Where:
  L-His = L-histidine zwitterion

Participating genes (21): LOC112697078, LOC112697622, LOC112703118, LOC112703639, LOC112711789, LOC112720381, LOC112726396, LOC112734568, LOC112741050, LOC112743567, LOC112755861, LOC112765607, LOC112771437, LOC112789049, LOC112792356, LOC112795742, arahy.Tifrunner.gnm2.ann2.Ah02g031500, arahy.Tifrunner.gnm2.ann2.Ah02g394200, arahy.Tifrunner.gnm2.ann2.Ah12g462400, arahy.Tifrunner.gnm2.ann2.Ah16g390300, arahy.Tifrunner.gnm2.ann2.Ah19g560000

These steps make up the pathway: Histidine biosynthesis I
Plant Reactome R-AHY-1119509; GO: L-histidine biosynthetic process (GO:0000105)

Parent pathway: Amino acid biosynthesis